Organism: Spirodela intermedia. Proteins placed by automatic annotation (unreviewed entries).

Sub-pathway: L-leucine from 3-methyl-2-oxobutanoate
Step 1 of 4: 2-isopropylmalate synthase (EC 2.3.3.13). Genes: SI8410_05007101 (A0A7I8KH86)
  3-methyl-2-oxobutanoate + acetyl-CoA + H2O = (2S)-2-isopropylmalate + CoA + H(+) [RHEA:21524]
Step 3 of 4: 3-isopropylmalate dehydrogenase (EC 1.1.1.85). Genes: SI7747_05005692 (A0A7I8IN92)
  (2R,3S)-3-isopropylmalate + NAD(+) = 4-methyl-2-oxopentanoate + CO2 + NADH [RHEA:32271]

Not placed at a step:
Other members. Genes: SI8410_10013975 (A0A7I8KZQ5)

Pathway: L-leucine biosynthesis (amino-acid biosynthesis) in Spirodela intermedia.
